Resolution of Sister Chromatid Cohesion

Organism: Dictyostelium discoideum
Source: Reactome R-DDI-2500257; GO: mitotic sister chromatid segregation (GO:0000070)

Inferred computationally, by protein orthology, from the curated human pathway; names of forms and residue numbers follow that pathway's proteins.

References, PMID: 14730319, 11509732, 21878504, 15339662, 19696148, 21111234, 9649503, 21987589, 15737063, 17112726, 15723797, 17113138, 16541025

Part of: Mitotic Prometaphase

Steps (the source gives no order):

1. Phosphorylation of cohesin by PLK1 at chromosomal arms
Inputs: Sister Chromosomal Arms:Ac-Cohesin:PDS5:p-CDCA5:WAPAL [chromosome] + 2 ATP [cytosol]
Outputs: Sister Chromosomal Arms:p-STAG2,RAD21-Ac-Cohesin:PDS5:p-CDCA5:WAPAL [chromosome] + 2 ADP [cytosol]
Enzyme or catalyst: p-T210-PLK1 (PLK) [cytosol], protein serine/threonine kinase activity (EC 2.7.11.-)
Where:
  Sister Chromosomal Arms:Ac-Cohesin:PDS5:p-CDCA5:WAPAL = complex of 2 Sister Chromatid, Ac-Cohesin:PDS5:p-CDCA5:WAPAL
  Ac-Cohesin:PDS5:p-CDCA5:WAPAL = complex of Ac-Cohesin Complex, Ghost homologue of WAPAL, Ghost homologue of p-S21,S75,T159-CDCA5, pds5
  Ac-Cohesin Complex = complex of STAG1 (DDB_G0283681), STAG2 (DDB_G0283681), smc1, RAD21 (DDB_G0276977), 2xAcK-SMC3 (smc3)
  2xAcK-SMC3 (smc3): with N6-acetyl-L-lysine at 105, N6-acetyl-L-lysine at 106
  Sister Chromosomal Arms:p-STAG2,RAD21-Ac-Cohesin:PDS5:p-CDCA5:WAPAL = complex of 2 Sister Chromatid, p-STAG2,RAD21-Ac-Cohesin:PDS5:p-CDCA5:WAPAL
  p-STAG2,RAD21-Ac-Cohesin:PDS5:p-CDCA5:WAPAL = complex of Ghost homologue of WAPAL, Ghost homologue of p-S21,S75,T159-CDCA5, pds5, p-STAG2,RAD21-Ac-Cohesin
  p-STAG2,RAD21-Ac-Cohesin = complex of STAG1 (DDB_G0283681), p-STAG2 (DDB_G0283681), smc1, p-S454-RAD21 (DDB_G0276977), 2xAcK-SMC3 (smc3)
  p-STAG2 (DDB_G0283681): with phosphorylated residue
  p-S454-RAD21 (DDB_G0276977): with O-phospho-L-serine at 454
  p-T210-PLK1 (PLK): with O-phospho-L-threonine at 210
References, PMID: 21987589, 11931760, 15737063, 11509732, 15241476

2. PPP1CC dephosphorylates PLK1
Inputs: H2O + p-T210-PLK1 (PLK)
Outputs: PLK1 + Pi
Compartment: cytosol
Enzyme or catalyst: PPP1CC (pppB), protein serine/threonine phosphatase activity (EC 3.1.3.16)
References, PMID: 34260926

3. Deacetylation of cohesin
Inputs: p-Ac-Cohesin:PDS5:WAPAL + 2 CoA-SH
Outputs: 2 Ac-CoA + p-Cohesin:PDS5:WAPAL
Compartment: cytosol
Enzyme or catalyst: HDAC8, histone deacetylase activity (EC 3.5.1.98)
Where:
  p-Ac-Cohesin:PDS5:WAPAL = complex of pds5, Ghost homologue of WAPAL, p-Ac-Cohesin
  p-Ac-Cohesin = complex of p-STAG2 (DDB_G0283681), p-S454-RAD21 (DDB_G0276977), 2xAcK-SMC3 (smc3), smc1, STAG1 (DDB_G0283681)
  CoA-SH = coenzyme A(4-)
  Ac-CoA = acetyl-CoA(4-)
  p-Cohesin:PDS5:WAPAL = complex of pds5, Ghost homologue of WAPAL, p-Cohesin
  p-Cohesin = complex of p-STAG2 (DDB_G0283681), p-S454-RAD21 (DDB_G0276977), SMC3, smc1, STAG1 (DDB_G0283681)
  HDAC8 = any of HDAC8-1 (hdaA)
References, PMID: 22885700

Participating genes (8): DDB_G0276977, DDB_G0283681, PLK, hdaA, pds5, pppB, smc1, smc3